# D-Amino acid metabolism - Phocoena sinus (vaquita)
KEGG pathway psiu00470
Organism: Phocoena sinus (vaquita) (Eukaryotes > Animals > Mammals > Artiodactyla)
The steps and any description are KEGG's general ones. This genome's genes are matched to them by orthology.
Class: Metabolism > Metabolism of other amino acids

Reactions
  cis-4-Hydroxy-D-proline => 1-Pyrroline-4-hydroxy-2-carboxylate. cis-4-Hydroxy-D-proline + Oxygen <=> 1-Pyrroline-4-hydroxy-2-carboxylate + Hydrogen peroxide (R04221, EC 1.4.3.3). Catalysed by D-amino-acid oxidase: DAO (116765068).
  D-Ornithine => 5-Amino-2-oxopentanoic acid. D-Ornithine + H2O + Oxygen <=> 5-Amino-2-oxopentanoic acid + Ammonia + Hydrogen peroxide (R02457, EC 1.4.3.3). Catalysed by D-amino-acid oxidase: DAO.
  D-Arginine => 5-Guanidino-2-oxopentanoate. D-Arginine + H2O + Oxygen <=> 5-Guanidino-2-oxopentanoate + Ammonia + Hydrogen peroxide (R02923, EC 1.4.3.3). Catalysed by D-amino-acid oxidase: DAO.
  D-Aspartate => Oxaloacetate. D-Aspartate + H2O + Oxygen <=> Oxaloacetate + Ammonia + Hydrogen peroxide (R00359, EC 1.4.3.1). Catalysed by D-aspartate oxidase: DDO (116763480).
  D-Glutamine => D-Glutamate. D-Glutamine + H2O <=> D-Glutamate + Ammonia (R01579, EC 3.5.1.2). Catalysed by glutaminase: GLS (116757190), GLS2 (116760953).
  D-Glutamate => 5-Oxo-D-proline. D-Glutamate <=> 5-Oxo-D-proline + H2O (R01583, EC 4.2.1.48). Catalysed by D-glutamate cyclase: DGLUCY (116746127).
  L-Serine <=> D-Serine (R00589, EC 5.1.1.18). Catalysed by serine racemase: SRR (116745184).
  D-Proline => 1-Pyrroline-2-carboxylate. D-Proline + Oxygen <=> 1-Pyrroline-2-carboxylate + Hydrogen peroxide (R02894, EC 1.4.3.3). Catalysed by D-amino-acid oxidase: DAO.
